L-methionine biosynthesis via de novo pathway in Mesorhizobium plurifarium

Class: Amino-acid biosynthesis. Proteins placed by automatic annotation (unreviewed entries).

Sub-pathway: L-homocysteine from O-succinyl-L-homoserine
Step 1 of 1. Genes: metZ (MPL3356_180028, A0A090DMK7)
  O-succinyl-L-homoserine + hydrogen sulfide = L-homocysteine + succinate [RHEA:27826]

Sub-pathway: L-homoserine from L-aspartate
Step 1 of 3: aspartate kinase (EC 2.7.2.4). Genes: lysC (MPL3356_40720, A0A090E9A8)
  L-aspartate + ATP = 4-phospho-L-aspartate + ADP [RHEA:23776]
Step 2 of 3: aspartate-semialdehyde dehydrogenase (EC 1.2.1.11). Genes: asd (MPL3356_40006, A0A090FUH7)
  L-aspartate 4-semialdehyde + phosphate + NADP(+) = 4-phospho-L-aspartate + NADPH + H(+) [RHEA:24284]

Sub-pathway: L-methionine from L-homocysteine (MetE route)
Step 1 of 1: 5-methyltetrahydropteroyltriglutamate--homocysteine S-methyltransferase (EC 2.1.1.14). Genes: metE (MPL3356_270032, A0A090DUA3)
  5-methyltetrahydropteroyltri-L-glutamate + L-homocysteine = tetrahydropteroyltri-L-glutamate + L-methionine [RHEA:21196]

Sub-pathway: O-acetyl-L-homoserine from L-homoserine
Step 1 of 1: homoserine O-acetyltransferase (EC 2.3.1.31). Genes: metX (MPL3356_40629, A0A090FZZ2)
  L-homoserine + acetyl-CoA = O-acetyl-L-homoserine + CoA [RHEA:13701]

Not placed at a step:
Other members. Genes: hom (MPL3356_400105, A0A090G7H3)
